AGORA2 Corynebacterium variabile DSM 44702: Methionine and cysteine metabolism
Organism: Corynebacterium variabile DSM 44702
20 reactions and 19 genes.

- L-cystathionine + Water -> 2-Oxobutanoate + L-cysteine + Ammonium in the cytosol. Cystathionine G-Lyase (EC 4.4.1.1), encoded by CVAR_RS00840. Rhea 14008; KEGG R01001; MetaNetX MNXR97012.
- L-cysteine + Water -> Hydrogen sulfide + Ammonium + Pyruvate in the cytosol. Cysteine Desulfhydrase (EC 4.4.1.1), encoded by CVAR_RS00840. MetaNetX MNXR82085.
- O-Acetyl-L-homoserine + Hydrogen sulfide -> Acetate + proton + L-homocysteine in the cytosol. O-acetylhomoserine (thiol)-lyase (EC 2.5.1.49), encoded by CVAR_RS11735. MetaNetX MNXR30666.
- O-Acetyl-L-homoserine + Reduced thioredoxin + thiosulfate(2-) <-> Acetate + proton + L-homocysteine + Sulfite + Oxidized thioredoxin in the cytosol. O-Acetyl-L-homoserine acetate-lyase (EC 2.5.1.49), encoded by CVAR_RS11735. MetaNetX MNXR93985.
- O-Acetyl-L-serine + Reduced thioredoxin + thiosulfate(2-) <-> Acetate + L-cysteine + proton + Sulfite + Oxidized thioredoxin in the cytosol. cysteine synthase (Thiosulfate) (EC 2.5.1.47), encoded by CVAR_RS03160 or CVAR_RS11755. MetaNetX MNXR82091.
- L-Methionine Sulfoxide + Reduced thioredoxin <-> Water + L-methionine + Oxidized thioredoxin in the cytosol. L-methionine-S-oxide reductase, reversible (EC 1.8.4.13, 1.8.4.14), encoded by CVAR_RS14655 or CVAR_RS14890. MetaNetX MNXR83306.
- ATP + Water + L-methionine -> S-Adenosyl-L-methionine + hydrogenphosphate + Diphosphate in the cytosol. Methionine Adenosyltransferase (EC 2.5.1.6), encoded by CVAR_RS07910. Rhea 21083; KEGG R00177; MetaNetX MNXR101407.
- 5 Methyltetrahydropteroyltri L glutamate + S-Adenosyl-L-homocysteine + proton <-> S-Adenosyl-L-methionine + Tetrahydropteroyltri L glutamate in the cytosol. Methyltransferase (EC 2.1.1.-), encoded by CVAR_RS02275. MetaNetX MNXR29256.
- S-Adenosyl-L-methionine + L-homocysteine -> S-Adenosyl-L-homocysteine + proton + L-methionine in the cytosol. homocysteine S-methyltransferase (EC 2.1.1.10), encoded by CVAR_RS06850. MetaNetX MNXR2929.
- S-Adenosyl-L-homocysteine + Water <-> Adenosine + L-homocysteine in the cytosol. Adenosylhomocysteinase (EC 3.3.1.1), encoded by CVAR_RS11345. MetaNetX MNXR578.
- L-homocysteine + S-Methyl-L-methionine -> proton + 2 L-methionine in the cytosol. Homocysteine Methyltransferase (EC 2.1.1.10), encoded by CVAR_RS06850. MetaNetX MNXR2930.
- 5 Methyltetrahydropteroyltri L glutamate + L-homocysteine -> L-methionine + Tetrahydropteroyltri L glutamate in the cytosol. 5 methyltetrahydropteroyltriglutamate homocysteine S methyltransferase (EC 2.1.1.14), encoded by CVAR_RS02275. MetaNetX MNXR7613.
- S-Adenosyl-L-homocysteine + Water <-> Adenine + S-Ribosyl-L-homocysteine in the cytosol. S-adenosylhomocysteine nucleosidase reversible (EC 3.2.2.9), encoded by CVAR_RS12195 and CVAR_RS12195. MetaNetX MNXR579.
- O-Acetyl-L-serine + Hydrogen sulfide -> Acetate + L-cysteine + proton in the cytosol. cysteine synthase (EC 2.5.1.47), encoded by (CVAR_RS11755 or CVAR_RS03160) or CVAR_RS03235. MetaNetX MNXR30965.
- Hydrogen sulfide + O-Succinyl-L-homoserine -> proton + L-homocysteine + Succinate in the cytosol. O-succinylhomoserine lyase (H2S), irreversible (EC 4.2.99.9), encoded by CVAR_RS11735. MetaNetX MNXR32404.
- L-cystathionine + Water -> L-homocysteine + Ammonium + Pyruvate in the cytosol. cystathionine b-lyase (EC 4.4.1.8), encoded by CVAR_RS05590. MetaNetX MNXR93712.
- Acetyl-CoA + L-homoserine <-> O-Acetyl-L-homoserine + Coenzyme A in the cytosol. homoserine O-trans-acetylase (EC 2.3.1.31), encoded by CVAR_RS11740 or CVAR_RS07080. MetaNetX MNXR3046.
- Phosphoadenosine phosphosulfate + Reduced thioredoxin -> 2 proton + adenosine 3,5-bismonophosphate(4-) + Sulfite + Oxidized thioredoxin in the cytosol. RE3009C, encoded by CVAR_RS02385 and CVAR_RS02385. MetaNetX MNXR83571.
- Acetyl-CoA + L-serine -> O-Acetyl-L-serine + Coenzyme A in the cytosol. Serine acetyltransferase (EC 2.3.1.30), encoded by CVAR_RS03155 or CVAR_RS01665. MetaNetX MNXR4808.
- L-serine -> Ammonium + Pyruvate in the cytosol. L-Serine Ammonia-Lyase Ec:4.3.1.17, encoded by CVAR_RS10715 and CVAR_RS10715. MetaNetX MNXR84190.